Organism: Anaerolinea thermophila UNI-1, genome GCF_000199675.1 (Chloroflexota); 20 of 46 orthologous groups of one pathway present.

- Cas3, CRISPR-Cas type I system-associated endonuclease/helicase Cas3 (COG1203): ANT_RS06160 (WP_013559650.1, 1068 aa), ANT_RS14175 (WP_155818167.1, 800 aa)
- Csm5, CRISPR-Cas system type III CSM-effector complex subunit Csm5, RAMP superfamily Cas7 group (COG1332): ANT_RS12215 (WP_013560834.1, 379 aa)
- Cmr4, CRISPR-Cas system type III CMR-effector complex subunit Cmr4, RAMP superfamily Cas7 group (COG1336): ANT_RS14215 (WP_013561222.1, 301 aa)
- Csm3, CRISPR-Cas system type III CSM-effector complex subunit Csm3, RAMP superfamily Cas7 group (COG1337): ANT_RS12205 (WP_013560832.1, 264 aa)
- Cas2, CRISPR/Cas system-associated endoribonuclease Cas2 (COG1343): ANT_RS06130 (WP_013559644.1, 96 aa), ANT_RS12245 (WP_013560840.1, 96 aa), ANT_RS14160 (WP_013561211.1, 90 aa)
- Cas10, CRISPR/Cas system-associated protein Cas10, large subunit of type III CRISPR-Cas systems, contains HD superfamily nuclease domain (COG1353): ANT_RS12195 (WP_013560830.1, 848 aa), ANT_RS14225 (WP_013561224.1, 586 aa)
- Cmr1, CRISPR-Cas system type III CMR-effector complex subunit Cmr1, RAMP superfamily Cas7 group (COG1367): ANT_RS14230 (WP_013561225.1, 310 aa)
- Csm2, CRISPR-Cas system type III CSM-effector complex small subunit Csm2 (COG1421): ANT_RS12200 (WP_013560831.1, 136 aa)
- Cas4, CRISPR/Cas system-associated exonuclease Cas4, RecB family (COG1468): ANT_RS03120 (WP_013559054.1, 171 aa), ANT_RS06140 (WP_013559646.1, 222 aa), ANT_RS14155 (WP_013561210.1, 203 aa)
- Cas1, CRISPR-Cas system-associated integrase Cas1 (COG1518): ANT_RS06135 (WP_013559645.1, 343 aa), ANT_RS12240 (WP_070105156.1, 337 aa), ANT_RS14165 (WP_013561212.1, 349 aa)
- Csm4, CRISPR-Cas system type III CSM-effector complex subunit Csm4, RAMP superfamily Cas5 group (COG1567): ANT_RS12210 (WP_013560833.1, 373 aa)
- Cmr6, CRISPR/Cas system CMR subunit Cmr6, Cas7 group, RAMP superfamily (COG1604): ANT_RS14205 (WP_013561220.1, 309 aa)
- Cas5, CRISPR/Cas system-associated protein Cas5, RAMP superfamily (COG1688): ANT_RS06155 (WP_013559649.1, 223 aa), ANT_RS14180 (WP_013561215.1, 239 aa)
- Cmr3, CRISPR-Cas system type III CMR-effector complex subunit Cmr3, RAMP superfamily Cas5 group (COG1769): ANT_RS14220 (WP_013561223.1, 359 aa)
- Cas7, CRISPR-Cas system type I effector complex subunit Cas7,  RAMP superfamily (COG1857): ANT_RS14185 (WP_013561216.1, 359 aa)
- Cmr5, CRISPR-Cas system type III CMR-effector complex small subunit Cmr5 (COG3337): ANT_RS14210 (WP_013561221.1, 125 aa)
- Cas7, CRISPR-Cas system type I effector complex subunit Cas7,  RAMP superfamily (COG3649): ANT_RS06145 (WP_013559647.1, 288 aa)
- Cas6a, CRISPR/Cas system endoribonuclease Cas6, RAMP superfamily (COG5551): ANT_RS12235 (WP_013560838.1, 285 aa), ANT_RS14170 (WP_013561213.1, 329 aa)
- Cas8b2, CRISPR-Cas system type I-B effector complex large subunit Cas8b2 (COG5939): ANT_RS14190 (WP_013561217.1, 489 aa)
- Cas8c, CRISPR-Cas system type I-C effector complex large subunit Cas8c (COG5941): ANT_RS06150 (WP_013559648.1, 629 aa)
Not found in this genome: Csx1 (COG1517), Cas6 (COG1583), Cas3 (COG2254), Csa3 (COG3415), Cas9 (COG3513), Csm6 (COG4006), Cas4 (COG4343), Cas10d (COG5930), Cas12a (COG5931), Cas3f (COG5932), Cas5f (COG5933), Cas6e (COG5934), Cas6f (COG5935), Cas7f (COG5936), Cas8a4 (COG5937), Cas8b1 (COG5938), Cas8b3 (COG5940), Cas8e (COG5942), Cas8f (COG5943), Cas8g1 (COG5944), Csb1gr7 (COG5945), Csb5gr5 (COG5946), Csc1gr5 (COG5947), Csc2gr7 (COG5948), Cse2gr11 (COG5949), Csx10gr5 (COG5950)

Pathway or system: CRISPR-Cas system.
